AGORA2 Peptostreptococcus stis DSM 17678: Fructose and mannose metabolism
Organism: Peptostreptococcus stis DSM 17678
4 reactions and 5 genes.
Reactions are grouped by the subsystem they have in other AGORA2 strains.

1. D-Fructose 1-Phosphate D-Glyceraldehyde-3-Phosphate-Lyase (FBA2), EC 4.1.2.13
   D-Fructose 1-phosphate <=> Dihydroxyacetone phosphate + D-Glyceraldehyde  (cytoplasm)
   Genes: g.2602.peg.1323

2. Fucokinase (FK), EC 2.7.1.52
   ATP + L-fucose => ADP + L-Fucose 1-phosphate + H+  (cytoplasm)
   Genes: g.2602.peg.1189

3. Phosphomannomutase (PMANM), EC 5.4.2.8
   D-Mannose 1-phosphate <=> D-Mannose 6-phosphate  (cytoplasm)
   Genes: g.2602.peg.113 or g.2602.peg.443

4. xylose isomerase (XYLI2), EC 5.3.1.5
   D-glucose <=> D-Fructose  (cytoplasm)
   Genes: g.2602.peg.745